# Biosynthesis of enediyne antibiotics - Mycolicibacterium celeriflavum
KEGG pathway mcee01059
Organism: Mycolicibacterium celeriflavum (Prokaryotes > Bacteria > Actinomycetota > Mycolicibacterium)
Derived from the reference map by orthology, which does not show that the pathway is active here.
Only part of this genome's gene assignments is listed here.
Class: Metabolism > Metabolism of terpenoids and polyketides

Reactions
- Malonyl-CoA => 6-Methylsalicylate. Acetyl-CoA + 3 Malonyl-CoA + NADPH + H+ <=> 6-Methylsalicylate + 4 CoA + 3 CO2 + NADP+ + H2O (R07253, EC 2.3.1.165). Catalysed by 6-methylsalicylic acid synthase: ppsA (MCEL_02350).

Other genes on the map
- MCEL_41200: epoxide hydrolase [K21159]
